Selenocysteinyl-tRNA(Sec) biosynthesis in Bradyrhizobium centrolobii

Class: Aminoacyl-tRNA biosynthesis. Proteins placed by automatic annotation (unreviewed entries).

Sub-pathway: L-seryl-tRNA(Sec) from L-serine and tRNA(Sec)
Step 1 of 1: serine--tRNA ligase (EC 6.1.1.11). Genes: serS (AYJ54_34010, A0A176Y9M1)
  tRNA(Sec) + L-serine + ATP = L-seryl-tRNA(Sec) + AMP + diphosphate + H(+) [RHEA:42580]
  tRNA(Ser) + L-serine + ATP = L-seryl-tRNA(Ser) + AMP + diphosphate + H(+) [RHEA:12292]
